Non-phosphorylated Entner-Doudoroff pathway in Zymobacter palmae IAM14233

Genome GCF_003610015.1 (Gammaproteobacteria); 5 of 11 orthologous groups present.

- Gdh, Glucose 1-dehydrogenase (COG1063; EC 1.1.1.47): ZBT109_RS09875 (WP_027704711.1, 351 aa), ZBT109_RS09880 (WP_027704712.1, 352 aa)
  (1) D-glucose + NADP(+) = D-glucono-1,5-lactone + NADPH + H(+). (2) D-glucose + NAD(+) = D-glucono-1,5-lactone + NADH + H(+)
- Gld, Glucose 1-dehydrogenase (COG2303; EC 1.1.5.9): ZBT109_RS03235 (WP_038278159.1, 554 aa), ZBT109_RS05160 (WP_027705356.1, 534 aa), ZBT109_RS07545 (WP_027706299.1, 491 aa)
  a quinone + D-glucose = D-glucono-1,5-lactone + a quinol
- Gnl, Gluconolactonase (COG3386; EC 3.1.1.17): ZBT109_RS13400 (WP_038277522.1, 365 aa)
  D-glucono-1,5-lactone + H2O = D-gluconate + H(+)
- GntK, Gluconate kinase (COG3265; EC 2.7.1.12): ZBT109_RS00245 (WP_038277538.1, 174 aa)
  D-gluconate + ATP = 6-phospho-D-gluconate + ADP + H(+)
- Gad, Gluconate dehydratase (COG4948; EC 4.2.1.39): ZBT109_RS13965 (WP_197714331.1, 179 aa), ZBT109_RS13970 (WP_232012889.1, 222 aa)
  D-gluconate = 2-dehydro-3-deoxy-D-gluconate + H2O
Not found in this genome: GntF (COG1070), CutA (COG1529), CutB (COG1319), CutC (COG2080), GckA (COG2379), GarK (COG1929)
